Organism: Kluyveromyces dobzhanskii CBS 2104. Proteins placed by automatic annotation (unreviewed entries).

Sub-pathway: L-glutamate from L-proline
Step 2 of 2: L-glutamate gamma-semialdehyde dehydrogenase (EC 1.2.1.88). Genes: KLDO_g1495 (A0A0A8L4N4)
  L-glutamate 5-semialdehyde + NAD(+) + H2O = L-glutamate + NADH + 2 H(+) [RHEA:30235]

Pathway: L-proline degradation into L-glutamate (amino-acid degradation) in Kluyveromyces dobzhanskii CBS 2104.
